tRNA modification in Aquisalimonas 2447

Genome GCF_012044895.1 (Gammaproteobacteria); 38 of 67 orthologous groups present.

- DusA, tRNA-dihydrouridine synthase (COG0042; EC 1.3.1.91): KU884_RS10145 (WP_256368053.1, 352 aa), KU884_RS16695 (WP_167783672.1, 326 aa)
  (1) 5,6-dihydrouridine(20) in tRNA + NADP(+) = uridine(20) in tRNA + NADPH + H(+). (2) 5,6-dihydrouridine(20) in tRNA + NAD(+) = uridine(20) in tRNA + NADH + H(+)
- MiaA, tRNA A37 N6-isopentenylltransferase MiaA (COG0324; EC 2.5.1.75): KU884_RS12940 (WP_167783010.1, 308 aa)
  adenosine(37) in tRNA + dimethylallyl diphosphate = N(6)-dimethylallyladenosine(37) in tRNA + diphosphate
- MiaB, tRNA A37 methylthiotransferase MiaB (COG0621; EC 2.8.4.3): KU884_RS14265 (WP_167783253.1, 456 aa)
  N(6)-dimethylallyladenosine(37) in tRNA + (sulfur carrier)-SH + AH2 + 2 S-adenosyl-L-methionine = 2-methylsulfanyl-N(6)-dimethylallyladenosine(37) in tRNA + (sulfur carrier)-H + 5'-deoxyadenosine + L-methionine + A + S-adenosyl-L-homocysteine + 2 H(+)
- TsaB, tRNA A37 threonylcarbamoyladenosine modification protein TsaB (COG1214): KU884_RS13170 (WP_254432058.1, 233 aa)
- TsaC, tRNA A37 threonylcarbamoyladenosine synthetase subunit TsaC/SUA5/YrdC (COG0009; EC 2.7.7.87): KU884_RS00310 (WP_167784053.1, 182 aa), KU884_RS04905 (WP_167781567.1, 208 aa)
  L-threonine + hydrogencarbonate + ATP = L-threonylcarbamoyladenylate + diphosphate + H2O
- TsaD, tRNA A37 threonylcarbamoyltransferase TsaD (COG0533; EC 2.3.1.234): KU884_RS17905 (WP_167784337.1, 343 aa)
  L-threonylcarbamoyladenylate + adenosine(37) in tRNA = N(6)-L-threonylcarbamoyladenosine(37) in tRNA + AMP + H(+)
- TsaE, tRNA A37 threonylcarbamoyladenosine biosynthesis protein TsaE (COG0802): KU884_RS12955 (WP_167783013.1, 166 aa)
- Bud32, tRNA A37 threonylcarbamoyltransferase component Bud32 (COG3642): KU884_RS12315 (WP_167782904.1, 282 aa), KU884_RS17700 (WP_167783854.1, 236 aa), KU884_RS17790 (WP_167783871.1, 414 aa)
- TrmB, tRNA G46 N7-methylase TrmB (COG0220; EC 2.1.1.33): KU884_RS17360 (WP_217351391.1, 236 aa)
  guanosine(46) in tRNA + S-adenosyl-L-methionine = N(7)-methylguanosine(46) in tRNA + S-adenosyl-L-homocysteine
- TrmD, tRNA G37 N-methylase TrmD (COG0336; EC 2.1.1.228): KU884_RS03620 (WP_167781341.1, 253 aa)
  guanosine(37) in tRNA + S-adenosyl-L-methionine = N(1)-methylguanosine(37) in tRNA + S-adenosyl-L-homocysteine + H(+)
- MnmA, tRNA U34 2-thiouridine synthase MnmA/TrmU, contains the PP-loop ATPase domain (COG0482; EC 2.8.1.13): KU884_RS00045 (WP_254432124.1, 349 aa), KU884_RS09555 (WP_167782432.1, 370 aa)
  S-sulfanyl-L-cysteinyl-[protein] + uridine(34) in tRNA + AH2 + ATP = 2-thiouridine(34) in tRNA + L-cysteinyl-[protein] + A + AMP + diphosphate + H(+)
- MnmE, tRNA U34 5-carboxymethylaminomethyl modifying GTPase MnmE/TrmE (COG0486): KU884_RS18775 (WP_167784046.1, 445 aa)
- MnmG, tRNA U34 5-carboxymethylaminomethyl modifying enzyme MnmG/GidA (COG0445): KU884_RS18770 (WP_167784045.1, 630 aa)
- PcnB, tRNA nucleotidyltransferase/poly(A) polymerase (COG0617; EC 2.7.7.72): KU884_RS12990 (WP_167783019.1, 446 aa), KU884_RS17870 (WP_254432113.1, 404 aa)
  a tRNA precursor + 2 CTP + ATP = a tRNA with a 3' CCA end + 3 diphosphate
- QueA, S-adenosylmethionine:tRNA-ribosyltransferase-isomerase (queuine synthetase) (COG0809; EC 2.4.99.17): KU884_RS07680 (WP_167782103.1, 347 aa)
  7-aminomethyl-7-carbaguanosine(34) in tRNA + S-adenosyl-L-methionine = epoxyqueuosine(34) in tRNA + adenine + L-methionine + 2 H(+)
- QueC, 7-cyano-7-deazaguanine synthase (queuosine biosynthesis) (COG0603; EC 6.3.4.20): KU884_RS02210 (WP_167781090.1, 240 aa)
  7-carboxy-7-carbaguanine + NH4(+) + 2 ATP = 7-cyano-7-carbaguanine + 2 AMP + 2 diphosphate + 2 H(+)
- QueD, 6-pyruvoyl-tetrahydropterin synthase (COG0720; EC 4.1.2.50): KU884_RS08910 (WP_167782311.1, 280 aa), KU884_RS16955 (WP_167783717.1, 139 aa)
  7,8-dihydroneopterin 3'-triphosphate + H2O = 6-carboxy-5,6,7,8-tetrahydropterin + triphosphate + acetaldehyde + 2 H(+)
- QueE, 7-carboxy-7-deazaguanine synthase NrdG/QueE (COG0602; EC:4.3.99.3): KU884_RS02215 (WP_167781091.1, 220 aa)
  6-carboxy-5,6,7,8-tetrahydropterin + H(+) = 7-carboxy-7-carbaguanine + NH4(+)
- QueFC, NADPH-dependent 7-cyano-7-deazaguanine reductase QueF, C-terminal domain (COG0780; EC 1.7.1.13): KU884_RS13755 (WP_167783146.1, 129 aa)
  7-aminomethyl-7-carbaguanine + 2 NADP(+) = 7-cyano-7-carbaguanine + 2 NADPH + 3 H(+)
- QueG, Epoxyqueuosine reductase QueG (queuosine biosynthesis) (COG1600; EC 1.17.99.6): KU884_RS12965 (WP_254432266.1, 350 aa)
  epoxyqueuosine(34) in tRNA + AH2 = queuosine(34) in tRNA + A + H2O
- SpoU, tRNA G18 (ribose-2'-O)-methylase SpoU (COG0566; EC 2.1.1.34): KU884_RS12890 (WP_167783002.1, 263 aa), KU884_RS13080 (WP_167783035.1, 224 aa)
  guanosine(18) in tRNA + S-adenosyl-L-methionine = 2'-O-methylguanosine(18) in tRNA + S-adenosyl-L-homocysteine + H(+)
- TadA, tRNA(Arg) A34 adenosine deaminase TadA (COG0590; EC 3.5.4.33): KU884_RS02775 (WP_167781189.1, 145 aa), KU884_RS07895 (WP_167782142.1, 159 aa)
  adenosine(34) in tRNA + H2O + H(+) = inosine(34) in tRNA + NH4(+)
- RluF, tRNA(Tyr)-35 pseudouridylate synthase RluF (COG1187): KU884_RS04925 (WP_167781571.1, 278 aa)
- Tgt, Queuine/archaeosine tRNA-ribosyltransferase (COG0343; EC 2.4.2.29): KU884_RS07685 (WP_167784168.1, 371 aa)
  7-aminomethyl-7-carbaguanine + guanosine(34) in tRNA = 7-aminomethyl-7-carbaguanosine(34) in tRNA + guanine
- TilS, tRNA(Ile)-lysidine synthase TilS/MesJ or tRNA-C32 2-thiocytidine synthase TtcA (COG0037; EC 6.3.4.19;EC 2.8.1.-): KU884_RS07665 (WP_167782101.1, 316 aa), KU884_RS10420 (WP_167782581.1, 447 aa)
  cytidine(34) in tRNA(Ile2) + L-lysine + ATP = lysidine(34) in tRNA(Ile2) + AMP + diphosphate + H(+)
- TmcA, tRNA(Met) C34 N-acetyltransferase TmcA (COG1444; EC 2.3.1.193): KU884_RS10585 (WP_167782610.1, 732 aa)
  cytidine(34) in elongator tRNA(Met) + acetyl-CoA + ATP + H2O = N(4)-acetylcytidine(34) in elongator tRNA(Met) + ADP + phosphate + CoA + H(+)
- Trm4, tRNA-C34 or C48 C5-methylase Trm4/Trm9 (COG0144; EC:2.1.1.229;EC 2.1.1.-): KU884_RS00345 (WP_167780760.1, 441 aa), KU884_RS08095 (WP_167782176.1, 496 aa)
  5-(carboxymethyl)uridine(34) in tRNA + S-adenosyl-L-methionine = 5-(2-methoxy-2-oxoethyl)uridine(34) in tRNA + S-adenosyl-L-homocysteine
- Trm7, tRNA-C32/G34 (ribose-2'-O)-methylase Trm7 (COG0293; EC 2.1.1.205): KU884_RS02900 (WP_167781213.1, 206 aa)
  cytidine(32)/guanosine(34) in tRNA + 2 S-adenosyl-L-methionine = 2'-O-methylcytidine(32)/2'-O-methylguanosine(34) in tRNA + 2 S-adenosyl-L-homocysteine + 2 H(+)
- TrmA, tRNA/tmRNA/rRNA uracil-C5-methylase, TrmA/RlmC/RlmD family (COG2265; EC 2.1.1.35;EC 2.1.1.189;EC 2.1.1.190): KU884_RS09800 (WP_167782477.1, 443 aa)
  uridine(54) in tRNA + S-adenosyl-L-methionine = 5-methyluridine(54) in tRNA + S-adenosyl-L-homocysteine + H(+); uridine(747) in 23S rRNA + S-adenosyl-L-methionine = 5-methyluridine(747) in 23S rRNA + S-adenosyl-L-homocysteine + H(+); uridine(1939) in 23S rRNA + S-adenosyl-L-methionine = 5-methyluridine(1939) in 23S rRNA + S-adenosyl-L-homocysteine + H(+)
- TrmJ, tRNA-C32,U32 (ribose-2'-O)-methylase TrmJ or a related methyltransferase (COG0565; EC 2.1.1.200): KU884_RS07755 (WP_167782116.1, 246 aa)
  (1) cytidine(32) in tRNA + S-adenosyl-L-methionine = 2'-O-methylcytidine(32) in tRNA + S-adenosyl-L-homocysteine + H(+). (2) uridine(32) in tRNA + S-adenosyl-L-methionine = 2'-O-methyluridine(32) in tRNA + S-adenosyl-L-homocysteine + H(+)
- CmoM, tRNA-U34 5-carboxymethoxyuridine methylase CmoM (COG2227; EC:2.1.1.-): KU884_RS02630 (WP_167781164.1, 269 aa), KU884_RS04330 (WP_167781466.1, 205 aa), KU884_RS04465 (WP_254432240.1, 206 aa), KU884_RS04960 (WP_217351418.1, 239 aa), KU884_RS05795 (WP_167781730.1, 207 aa), KU884_RS09870 (WP_167782488.1, 195 aa), KU884_RS11960 (WP_167782856.1, 1148 aa), KU884_RS16430 (WP_167783625.1, 195 aa), KU884_RS17965 (WP_167783901.1, 333 aa), KU884_RS18530 (WP_167784001.1, 257 aa)
- TapT, tRNA-U47 aminocarboxypropyltransferase TapT (COG1187; EC:2.5.1.25): KU884_RS04925 (WP_167781571.1, 278 aa)
  a uridine in tRNA + S-adenosyl-L-methionine = a 3-[(3S)-3-amino-3-carboxypropyl]uridine in tRNA + S-methyl-5'-thioadenosine + H(+)
- TrmL, tRNA(Leu) C34 or U34 (ribose-2'-O)-methylase TrmL, contains SPOUT domain (COG0219; EC 2.1.1.207): KU884_RS00080 (WP_167780709.1, 154 aa)
  (1) cytidine(34) in tRNA + S-adenosyl-L-methionine = 2'-O-methylcytidine(34) in tRNA + S-adenosyl-L-homocysteine + H(+). (2) 5-carboxymethylaminomethyluridine(34) in tRNA(Leu) + S-adenosyl-L-methionine = 5-carboxymethylaminomethyl-2'-O-methyluridine(34) in tRNA(Leu) + S-adenosyl-L-homocysteine + H(+)
- TrmO, tRNA (Thr-GGU) A37 N6-methylase (COG1720; EC 2.1.1.-): KU884_RS10600 (WP_167782613.1, 229 aa)
- Trm14, tRNA-G6 N2-methylase Trm14 (COG0116; EC 2.1.1.256): KU884_RS05575 (WP_167781686.1, 720 aa)
  guanosine(6) in tRNA + S-adenosyl-L-methionine = N(2)-methylguanosine(6) in tRNA + S-adenosyl-L-homocysteine + H(+)
- TruA, tRNA-U38,U39,U40 pseudouridine synthase TruA (COG0101; EC 5.4.99.12): KU884_RS05420 (WP_167784132.1, 256 aa)
  uridine(38/39/40) in tRNA = pseudouridine(38/39/40) in tRNA
- TruB, tRNA-U55 pseudouridine synthase TruB (COG0130; EC 5.4.99.25): KU884_RS04700 (WP_167781533.1, 303 aa)
  uridine(55) in tRNA = pseudouridine(55) in tRNA
- TruD, tRNA(Glu) U13 pseudouridine synthase TruD (COG0585; EC 5.4.99.27): KU884_RS10385 (WP_167782577.1, 351 aa)
  uridine(13) in tRNA = pseudouridine(13) in tRNA
Not found in this genome: MiaE (COG4445), TcdA (COG1179), Pcc1 (COG2892), Trm11 (COG1041), MnmC (COG4121), CCA1 (COG1746), Cgi121 (COG1617), Gcd14 (COG2519), Pus10 (COG1258), SEN2 (COG1676), SelU (COG2603), Tan1 (COG1818), Thg1 (COG4021), TiaS (COG1571), TmcAL (COG1323), Trl1 (COG5324), Trm5 (COG2520), TrmFO (COG1206), Dcm (COG0270), CmoB (COG0500), TrmK (COG2384), TrmN6 (COG4123), TrmR (COG4122), TrmY (COG1901), Trm1 (COG1867), Trm10 (COG2419), Tyw1 (COG0731), Tyw3 (COG1590),  (COG2117)
